Gut microbiome atlas model msp_0794: Ubiquinone and other terpenoid-quinone biosynthesis
Organism: Slackia isoflavoniconvertens (metagenomic species pangenome msp_0794)
8 reactions.
The model file names no subsystems; reactions are grouped by the subsystem or pathway that their identifiers have in BiGG, VMH, KEGG or MetaCyc, so a group may be only a fragment of its pathway.

1. L-Tyrosine:2-oxoglutarate aminotransferase (rxn00527), EC 2.6.1.1, 2.6.1.1, 2.6.1.9, 2.6.1.5, 2.6.1.57, 2.6.1.9
   2-Oxoglutarate + L-Tyrosine <-> L-Glutamate + p-hydroxyphenylpyruvate  (cytosol)

2. rxn03391, EC 2.1.1.-
   S-Adenosyl-L-methionine + 2-Hexaprenyl-6-methoxy-1,4-benzoquinone -> S-Adenosyl-homocysteine + H+ + 2-Hexaprenyl-3-methyl-6-methoxy-1,4-benzoquinone  (cytosol)

3. rxn03397, EC 2.1.1.-
   S-Adenosyl-L-methionine + 2-Octaprenyl-6-methoxy-1,4-benzoquinone -> S-Adenosyl-homocysteine + H+ + 2-Octaprenyl-3-methyl-6-methoxy-1,4-benzoquinone  (cytosol)

4. rxn05024, EC 4.1.3.36
   H+ + Succinylbenzoyl-CoA -> H2O + 1,4-Dihydroxy-2-naphthoyl-CoA  (cytosol)

5. rxn05023, EC 3.1.2.-
   H2O + 1,4-Dihydroxy-2-naphthoyl-CoA -> CoA + H+ + 1-4-Dihydroxy-2-naphthoate  (cytosol)

6. rxn04673, EC 2.5.1.-
   1-4-Dihydroxy-2-naphthoate + Phytyl diphosphate -> CO2 + PPi + H+ + Demethylphylloquinone  (cytosol)

7. rxn04674, EC 2.1.1.-
   S-Adenosyl-L-methionine + Demethylphylloquinone -> S-Adenosyl-homocysteine + H+ + Vitamin K1  (cytosol)

8. s-adenosylmethione:2-demethylmenaquinol methyltransferase (rxn06831), EC 2.1.1.-
   S-Adenosyl-L-methionine + H+ + 2dmmq7 -> S-Adenosyl-homocysteine + mql7  (cytosol)